Gut microbiome atlas model msp_0142: Purine metabolism
Organism: Blautia sp. CAG:52 & SG-772 & sp. 2789STDY5834917 (metagenomic species pangenome msp_0142)
71 reactions.
The model file names no subsystems; reactions are grouped by the subsystem or pathway that their identifiers have in BiGG, VMH, KEGG or MetaCyc, so a group may be only a fragment of its pathway.

- H2O + ATP => ADP + Phosphate + H+ in the cytosol. ATP phosphohydrolase (protein-secreting) (EC 3.6.1.3, 3.6.1.5, 3.6.1.8, 3.6.1.15, 3.6.3.1, 3.6.3.2, 3.6.3.3, 3.6.3.4, 3.6.3.5, 3.6.3.6, 3.6.3.7, 3.6.3.8, 3.6.3.9, 3.6.3.10, 3.6.3.11, 3.6.3.12, 3.6.3.14, 3.6.3.15, 3.6.3.16, 3.6.3.17, 3.6.3.18, 3.6.3.19, 3.6.3.20, 3.6.3.21, 3.6.3.22, 3.6.3.23, 3.6.3.24, 3.6.3.25, 3.6.3.26, 3.6.3.27, 3.6.3.28, 3.6.3.29, 3.6.3.30, 3.6.3.31, 3.6.3.32, 3.6.3.33, 3.6.3.34, 3.6.3.35, 3.6.3.36, 3.6.3.37, 3.6.3.38, 3.6.3.39, 3.6.3.40, 3.6.3.41, 3.6.3.42, 3.6.3.43, 3.6.3.44, 3.6.3.46, 3.6.3.47, 3.6.3.48, 3.6.3.49, 3.6.3.50, 3.6.3.51, 3.6.3.52, 3.6.3.53, 3.6.4.1, 3.6.4.2, 3.6.4.3, 3.6.4.4, 3.6.4.5, 3.6.4.6, 3.6.4.7, 3.6.4.8, 3.6.4.9, 3.6.4.10, 3.6.4.11, 3.6.1.-), no gene assigned.
- ATP => PPi + cAMP in the cytosol. ATP pyrophosphate-lyase (cyclizing) (EC 4.6.1.1), no gene assigned.
- ATP + AMP <=> 2 ADP in the cytosol. ATP:AMP phosphotransferase (EC 2.7.4.3), no gene assigned.
- ATP + CO2 + NH3 <=> ADP + H+ + Carbamoylphosphate in the cytosol. ATP:carbamate phosphotransferase (EC 2.7.2.2), no gene assigned.
- H2O + AMP <=> ribose-5-phosphate + Adenine in the cytosol. AMP phosphoribohydrolase (EC 3.2.2.4), no gene assigned.
- PRPP + Adenine => PPi + AMP in the cytosol. AMP:pyrophosphate phosphoribosyltransferase (EC 2.4.2.7, 2.4.2.8), no gene assigned.
- H2O + H+ + Adenine => NH3 + HYXN in the cytosol. Adenine aminohydrolase (EC 3.5.4.2), no gene assigned.
- PRPP + HYXN => PPi + IMP in the cytosol. IMP:pyrophosphate phosphoribosyltransferase (EC 2.4.2.8), no gene assigned.
- H2O + IMP => Phosphate + H+ + Inosine in the cytosol. Inosine 5'-monophosphate phosphohydrolase (EC 3.1.3.5, 3.1.3.5), no gene assigned.
- H2O + Inosine <=> D-Ribose + HYXN in the cytosol. Inosine ribohydrolase (EC 3.2.2.1, 3.2.2.2, 3.2.2.8), no gene assigned.
- H2O + Adenosine <=> D-Ribose + Adenine in the cytosol. Adenosine ribohydrolase (EC 3.2.2.1, 3.2.2.7, 3.2.2.8), no gene assigned.
- H2O + Guanosine <=> D-Ribose + Guanine in the cytosol. Guanosine ribohydrolase (EC 3.2.2.1, 3.2.2.8), no gene assigned.
- H2O + Xanthosine <=> D-Ribose + XAN in the cytosol. Xanthosine ribohydrolase (EC 3.2.2.1, 3.2.2.8), no gene assigned.
- H2O + NAD + HYXN <=> NADH + H+ + XAN in the cytosol. Xanthine:NAD+ oxidoreductase (EC 1.17.1.4, 1.1.1.204), no gene assigned.
- H2O + NAD + XAN => NADH + H+ + Urate in the cytosol. xanthine:NAD+ oxidoreductase (EC 1.17.1.4, 1.1.1.204), no gene assigned.
- PRPP + XAN => PPi + XMP in the cytosol. XMP:pyrophosphate phosphoribosyltransferase (EC 2.4.2.22, 2.4.2.8), no gene assigned.
- H2O + NAD + IMP <=> NADH + H+ + XMP in the cytosol. IMP:NAD+ oxidoreductase (EC 1.1.1.205), no gene assigned.
- ATP + NH3 + XMP <=> PPi + AMP + H+ + GMP in the cytosol. Xanthosine-5'-phosphate:ammonia ligase (AMP-forming) (EC 6.3.4.1, 6.3.5.2), no gene assigned.
- ATP + GMP <=> ADP + GDP in the cytosol. ATP:(d)GMP phosphotransferase (EC 2.7.4.8), no gene assigned.
- H2O + GMP => Phosphate + H+ + Guanosine in the cytosol. Guanosine 5'-monophosphate phosphohydrolase (EC 3.1.3.5, 3.1.3.5), no gene assigned.
- Phosphate + H+ + Guanosine <=> Guanine + Ribose 1-phosphate in the cytosol. guanosine:orthophosphate ribosyltransferase (EC 2.4.2.1, 2.4.2.15), no gene assigned.
- PRPP + Guanine => PPi + GMP in the cytosol. GMP:pyrophosphate phosphoribosyltransferase (EC 2.4.2.7, 2.4.2.8, 2.4.2.22), no gene assigned.
- H2O + H+ + Guanine => NH3 + XAN in the cytosol. Guanine aminohydrolase (EC 3.5.4.3), no gene assigned.
- Phosphate + H+ + Xanthosine <=> XAN + Ribose 1-phosphate in the cytosol. Xanthosine:orthophosphate ribosyltransferase (EC 2.4.2.1), no gene assigned.
- Phosphate + H+ + Adenosine <=> Adenine + Ribose 1-phosphate in the cytosol. Adenosine:orthophosphate ribosyltransferase (EC 2.4.2.1), no gene assigned.
- Phosphate + H+ + Deoxyadenosine <=> Adenine + deoxyribose-1-phosphate in the cytosol. Deoxyadenosine:orthophosphate ribosyltransferase (EC 2.4.2.1, 2.4.2.4), no gene assigned.
- Phosphate + H+ + Deoxyguanosine <=> Guanine + deoxyribose-1-phosphate in the cytosol. Deoxyguanosine:orthophosphate ribosyltransferase (EC 2.4.2.1, 2.4.2.4), no gene assigned.
- Phosphate + H+ + Deoxyinosine <=> HYXN + deoxyribose-1-phosphate in the cytosol. Deoxyinosine:orthophosphate ribosyltransferase (EC 2.4.2.1, 2.4.2.4), no gene assigned.
- Phosphate + H+ + Inosine <=> HYXN + Ribose 1-phosphate in the cytosol. inosine:orthophosphate ribosyltransferase (EC 2.4.2.1, 2.4.2.15), no gene assigned.
- H2O + ATP + L-Glutamine + XMP => PPi + AMP + L-Glutamate + H+ + GMP in the cytosol. Xanthosine-5'-phosphate:L-glutamine amido-ligase (AMP-forming) (EC 6.3.5.2), no gene assigned.
- H2O + XMP => Phosphate + H+ + Xanthosine in the cytosol. Xanthosine 5'-phosphate phosphohydrolase (EC 3.1.3.5, 3.1.3.5), no gene assigned.
- H2O + IMP <=> FAICAR in the cytosol. IMP 1,2-hydrolase (decyclizing) (EC 3.5.4.10), no gene assigned.
- GTP + L-Aspartate + IMP <=> Phosphate + GDP + 2 H+ + Adenylosuccinate in the cytosol. IMP:L-aspartate ligase (GDP-forming) (EC 6.3.4.4), no gene assigned.
- Adenylosuccinate <=> AMP + Fumarate in the cytosol. N6-(1,2-Dicarboxyethyl)AMP AMP-lyase (EC 4.3.2.2), no gene assigned.
- SAICAR <=> Fumarate + AICAR in the cytosol. 1-(5'-Phosphoribosyl)-5-amino-4-(N-succinocarboxamide)-imidazole (EC 4.3.2.2), no gene assigned.
- 10-Formyltetrahydrofolate + AICAR => Tetrahydrofolate + FAICAR in the cytosol. 10-Formyltetrahydrofolate:5'-phosphoribosyl-5-amino-4- (EC 2.1.2.3), no gene assigned.
- H2O + AMP => Phosphate + H+ + Adenosine in the cytosol. Adenosine 5'-monophosphate phosphohydrolase (EC 3.1.3.5, 3.1.3.5), no gene assigned.
- H2O + H+ + Adenosine => NH3 + Inosine in the cytosol. Adenosine aminohydrolase (EC 3.5.4.4), no gene assigned.
- H2O + AppppA => ATP + AMP in the cytosol. P1,P4-Bis(5'-adenosyl) tetraphosphate nucleotidohydrolase (EC 3.6.1.17), no gene assigned.
- H2O + Guanosine 3',5'-bis(diphosphate) => PPi + GDP in the cytosol. Guanosine-3',5'-bis(diphosphate) 3'-pyrophosphohydrolase (EC 3.1.7.2), no gene assigned.
- H2O + GTP => PPi + GMP in the cytosol. Guanosine 5'-triphosphate pyrophosphohydrolase (EC 3.6.1.8, 3.6.1.19), no gene assigned.
- ATP + GTP => AMP + Guanosine 5'-triphosphate,3'-diphosphate in the cytosol. ATP:GTP 3'-pyrophosphotransferase (EC 2.7.6.5), no gene assigned.
- GDP + Phosphoenolpyruvate => Pyruvate + GTP in the cytosol. GTP:pyruvate O2-phosphotransferase (EC 2.7.1.40), no gene assigned.
- GTP => PPi + cGMP in the cytosol. GTP pyrophosphate-lyase (cyclizing) (EC 4.6.1.1, 4.6.1.2), no gene assigned.
- H2O + ITP => PPi + IMP in the cytosol. Inosine 5'-triphosphate pyrophosphohydrolase (EC 3.6.1.8, 3.6.1.19), no gene assigned.
- H2O + ADPribose => AMP + ribose-5-phosphate in the cytosol. ADPribose ribophosphohydrolase (EC 3.6.1.13), no gene assigned.
- H2O + L-Glutamine + PRPP => PPi + L-Glutamate + 5-Phosphoribosylamine in the cytosol. 5-Phosphoribosylamine:pyrophosphate phosphoribosyltransferase (EC 2.4.2.14), no gene assigned.
- ATP + Glycine + 5-Phosphoribosylamine => ADP + Phosphate + H+ + GAR in the cytosol. 5-Phospho-D-ribosylamine:glycine ligase (ADP-forming) (EC 6.3.4.13), no gene assigned.
- 10-Formyltetrahydrofolate + GAR => H+ + Tetrahydrofolate + N-Formyl-GAR in the cytosol. 10-Formyltetrahydrofolate:5'-phosphoribosylglycinamide (EC 2.1.2.2), no gene assigned.
- H2O + ATP + L-Glutamine + N-Formyl-GAR => ADP + Phosphate + L-Glutamate + H+ + 5'-Phosphoribosylformylglycinamidine in the cytosol. 5'-Phosphoribosylformylglycinamide:L-glutamine amido-ligase (EC 6.3.5.3), no gene assigned.
- ATP + 5'-Phosphoribosylformylglycinamidine <=> ADP + Phosphate + H+ + AIR in the cytosol. 2-(Formamido)-N1-(5-phosphoribosyl)acetamidine cyclo-ligase (EC 6.3.3.1), no gene assigned.
- H2O + GppppG => GTP + GMP in the cytosol. P1,P4-Bis(5'-nucleosyl)-tetraphosphate nucleotidohydrolase (EC 3.6.1.17), no gene assigned.
- H2O + H+ + Deoxyadenosine => NH3 + Deoxyinosine in the cytosol. Deoxyadenosine aminohydrolase (EC 3.5.4.4), no gene assigned.
- H2O + XppppX => XMP + XTP in the cytosol. P1,P4-Bis(5'-nucleosyl)-tetraphosphate nucleotidohydrolase (EC 3.6.1.17), no gene assigned.
- H2O + XTP => PPi + XMP in the cytosol. XTP pyrophosphohydrolase (EC 3.6.1.19), no gene assigned.
- H2O + dITP => PPi + dIMP in the cytosol. 2'-Deoxyinosine-5'-triphosphate pyrophosphohydrolase (EC 3.6.1.19), no gene assigned.
- H2O + 2',3'-Cyclic AMP => 3'-AMP in the cytosol. 2',3'-Cyclic AMP 3'-nucleotidohydrolase (EC 3.1.4.16), no gene assigned.
- H2O + 3'-AMP => Phosphate + H+ + Adenosine in the cytosol. 3'-Adenosine monophosphate phosphohydrolase (EC 3.1.3.6), no gene assigned.
- PRPP + 5-Amino-4-imidazolecarboxyamide => PPi + AICAR in the cytosol. 1-(5'-Phosphoribosyl)-5-amino-4-imidazolecarboxamide:pyrophosphate (EC 2.4.2.7), no gene assigned.
- ATP + L-Aspartate + 5'-Phosphoribosyl-4-carboxy-5-aminoimidazole => ADP + Phosphate + 2 H+ + SAICAR in the cytosol. 1-(5-Phosphoribosyl)-5-amino-4-carboxyimidazole:L-aspartate ligase (EC 6.3.2.6), no gene assigned.
- H2O + 2',3'-Cyclic GMP => Gp in the cytosol. 2',3'-Cyclic GMP 3'-nucleotidohydrolase (EC 3.1.4.16), no gene assigned.
- H2O + Gp => Phosphate + H+ + Guanosine in the cytosol. Guanosine 3'-phosphate phosphohydrolase (EC 3.1.3.6), no gene assigned.
- 5'-Phosphoribosyl-4-carboxy-5-aminoimidazole => H+ + 5-phosphoribosyl-5-carboxyaminoimidazole in the cytosol. 5-carboxyamino-1-(5-phospho-D-ribosyl)imidazole carboxymutase (EC 5.4.99.18), no gene assigned.
- GTP + trdrd => H2O + dGTP + trdox in the cytosol. Ribonucleotide reductase: GTP (EC 1.17.4.2), no gene assigned.
- H2O + dGTP => PPi + dGMP in the cytosol. 2'-Deoxyguanosine 5'-triphosphate pyrophosphohydrolase (EC 3.6.1.19), no gene assigned.
- H2O + dGMP => Phosphate + H+ + Deoxyguanosine in the cytosol. 2'-Deoxyguanosine 5'-monophosphate phosphohydrolase (EC 3.1.3.5, 3.1.3.5), no gene assigned.
- H+ + Deoxyguanosine + Triphosphate => H2O + dGTP in the cytosol. dGTP triphosphohydrolase (EC 3.1.5.1), no gene assigned.
- ATP + dGMP <=> ADP + dGDP in the cytosol. ATP:(d)GMP phosphotransferase (EC 2.7.4.12, 2.7.4.8), no gene assigned.
- Phosphoenolpyruvate + dGDP => Pyruvate + dGTP in the cytosol. dATP:pyruvate O2-phosphotransferase (EC 2.7.1.40), no gene assigned.
- NADH + H+ + Oxalurate => NAD + Ureidoglycolate in the cytosol. (S)-Ureidoglycolate:NAD+ oxidoreductase (EC 1.1.1.154), no gene assigned.
- NADP + Ureidoglycolate <=> NADPH + H+ + Oxalurate in the cytosol. (S)-Ureidoglycolate:NADP+ oxidoreductase (EC 1.1.1.154), no gene assigned.